Organism: Ideonella dechloratans. Proteins placed by automatic annotation (unreviewed entries).

Member: thymidylate synthase (EC 2.1.1.45). Genes: thyA (F7Q92_06575, A0A643FEZ6)
  dUMP + (6R)-5,10-methylene-5,6,7,8-tetrahydrofolate = 7,8-dihydrofolate + dTMP [RHEA:12104]

Pathway: dTTP biosynthesis (pyrimidine metabolism) in Ideonella dechloratans.
